AMP biosynthesis via de novo pathway in Streptacidiphilus jiangxiensis

Class: Purine metabolism. Proteins placed by automatic annotation (unreviewed entries).

Sub-pathway: AMP from IMP
Step 1 of 2: adenylosuccinate synthase (EC 6.3.4.4). Genes: purA (SAMN05414137_103456, A0A1H7JUU1), purA (SAMN05414137_115238, A0A1H7UG58)
  IMP + L-aspartate + GTP = N(6)-(1,2-dicarboxyethyl)-AMP + GDP + phosphate + 2 H(+) [RHEA:15753]
Step 2 of 2: adenylosuccinate lyase (EC 4.3.2.2). Genes: SAMN05414137_102474 (A0A1H7I2J8)
  N(6)-(1,2-dicarboxyethyl)-AMP = fumarate + AMP [RHEA:16853]
  (2S)-2-[5-amino-1-(5-phospho-beta-D-ribosyl)imidazole-4-carboxamido]succinate = 5-amino-1-(5-phospho-beta-D-ribosyl)imidazole-4-carboxamide + fumarate [RHEA:23920]
